Pathway: Base excision repair - Pelagibacterium nitratireducens
KEGG pathway pnf03410
Organism: Pelagibacterium nitratireducens (Prokaryotes > Bacteria > Alphaproteobacteria > Pelagibacterium)
Derived from the reference map by orthology, which does not show that the pathway is active here.
Only part of this genome's gene assignments is listed here.
Class: Genetic Information Processing > Replication and repair

Base excision repair (BER) is the predominant DNA damage repair pathway for the processing of small base lesions, derived from oxidation and alkylation damages. BER is normally defined as DNA repair initiated by lesion-specific DNA glycosylases and completed by either of the two sub-pathways: short-patch BER where only one nucleotide is replaced and long-patch BER where 2-13 nucleotides are replaced. Each sub-pathway of BER relies on the formation of protein complexes that assemble at the site of the DNA lesion and facilitate repair in a coordinated fashion. This process of complex formation appears to provide an increase in specificity and efficiency to the BER pathway, thereby facilitating the maintenance of genome integrity by preventing the accumulation of highly toxic repair intermediates.

## Genes
xth (V6617_00500): exodeoxyribonuclease III [K01142; EC 3.1.11.2]
xth (V6617_09550): exodeoxyribonuclease III [K01142; EC 3.1.11.2]
ligA (V6617_06860): DNA ligase (NAD+) [K01972; EC 6.5.1.2]
polA (V6617_17080): DNA polymerase I [K02335; EC 2.7.7.7]
recJ (V6617_11100): single-stranded-DNA-specific exonuclease [K07462; EC 3.1.-.-]
mutM (V6617_18140): formamidopyrimidine-DNA glycosylase [K10563; EC 3.2.2.23, 4.2.99.18]
nth (V6617_00325): endonuclease III [K10773; EC 3.2.2.-, 4.2.99.18]
